# Valine, leucine and isoleucine degradation - Butyrate-producing bacterium SS3/4
KEGG pathway bprs00280
Organism: Butyrate-producing bacterium SS3/4 (Prokaryotes > Bacteria > Clostridia > unclassified Eubacteriales)
The steps and any description are KEGG's general ones. This genome's genes are matched to them by orthology.
Class: Metabolism > Amino acid metabolism

## Reactions
L-Leucine <=> 4-Methyl-2-oxopentanoate. L-Leucine + 2-Oxoglutarate <=> 4-Methyl-2-oxopentanoate + L-Glutamate (R01090, EC 2.6.1.42). Catalysed by branched-chain amino acid aminotransferase: CK3_18320.
(S)-3-Hydroxy-3-methylglutaryl-CoA => Acetoacetate. (S)-3-Hydroxy-3-methylglutaryl-CoA <=> Acetyl-CoA + Acetoacetate (R01360, EC 4.1.3.4). Catalysed by hydroxymethylglutaryl-CoA lyase: CK3_33760.
(S)-2-Methylbutanoyl-CoA => 2-Methylbut-2-enoyl-CoA. (S)-2-Methylbutanoyl-CoA + Acceptor <=> 2-Methylbut-2-enoyl-CoA + Reduced acceptor (R03172, EC 1.3.8.1). Catalysed by butyryl-CoA dehydrogenase: CK3_18870, CK3_30740.
Acetyl-CoA <=> Acetoacetyl-CoA. 2 Acetyl-CoA <=> CoA + Acetoacetyl-CoA (R00238, EC 2.3.1.9). Catalysed by acetyl-CoA C-acetyltransferase: CK3_17840, CK3_18910.
2-Methylpropanoyl-CoA => 2-Methylprop-2-enoyl-CoA. 2-Methylpropanoyl-CoA + Acceptor <=> 2-Methylprop-2-enoyl-CoA + Reduced acceptor (R02661, EC 1.3.8.1). Catalysed by butyryl-CoA dehydrogenase: CK3_18870, CK3_30740.
L-Valine <=> 3-Methyl-2-oxobutanoic acid. L-Valine + 2-Oxoglutarate <=> 3-Methyl-2-oxobutanoic acid + L-Glutamate (R01214, EC 2.6.1.42). Catalysed by branched-chain amino acid aminotransferase: CK3_18320.
L-Isoleucine <=> (S)-3-Methyl-2-oxopentanoic acid. L-Isoleucine + 2-Oxoglutarate <=> (S)-3-Methyl-2-oxopentanoic acid + L-Glutamate (R02199, EC 2.6.1.42). Catalysed by branched-chain amino acid aminotransferase: CK3_18320.
